One subsystem of Path2Models BMID000000141402, a genome-scale metabolic model of Burkholderia sp. (strain 383): 2 reactions and 15 genes.
The model assigns no subsystems; reactions are grouped by the KEGG pathway of their KEGG reaction, so a group may be only a fragment of its pathway. Arrows are two-way because the pipeline did not curate directions.

reaction | equation | compartment | EC | gene rule | PMID
R05506 | CoA + 3-oxo-3-phenylpropionyl-CoA <-> acetyl-CoA(4-) + benzoyl-CoA | intracellular | 2.3.1.-, 2.3.1.16 | Bcep18194_A6046 or Bcep18194_B1445 or Bcep18194_B3098 or Bcep18194_C7559 | -
R05440 | H(+) + NADH(2-) + ethylbenzene + dioxygen <-> cis-1,2-dihydro-3-ethylcatechol + NAD(+) | intracellular | 1.14.12.- | Bcep18194_A6008 or Bcep18194_A6009 or Bcep18194_B0579 or Bcep18194_B0697 or Bcep18194_B1103 or Bcep18194_B1115 or Bcep18194_B1223 or Bcep18194_B2322 or Bcep18194_B2323 or Bcep18194_B2965 or Bcep18194_C7008 | -

Subsystem: Ethylbenzene degradation